RNA biosynthesis > DNA-dependent RNA polymerase complexes > RNA polymerase I complex > subunit NRPA9
Spirodela polyrhiza, MapMan bin assignment (MapMan store resource 545)

Identifier: 15.1.1.6
Parent bin: RNA biosynthesis > DNA-dependent RNA polymerase complexes > RNA polymerase I complex

Genes assigned to this bin (1):
- spipo2g0022400
